L-alanine degradation via dehydrogenase pathway in Nonomuraea maritima

Class: Amino-acid degradation. Proteins placed by automatic annotation (unreviewed entries).

Sub-pathway: NH(3) and pyruvate from L-alanine
Step 1 of 1: alanine dehydrogenase (EC 1.4.1.1). Genes: SAMN05421874_10198 (A0A1G8RZ94), SAMN05421874_1053 (A0A1G8YVM9)
  L-alanine + NAD(+) + H2O = pyruvate + NH4(+) + NADH + H(+) [RHEA:18405]
